EMBL GEMs Bacillus mesonae FJAT 13985: Reactions with no subsystem
Organism: Bacillus mesonae FJAT 13985
21 reactions and 21 genes.

- L-Glutamate + Mercaptopyruvate -> 2-Oxoglutarate + L-Cysteine in the cytosol. Cysteine transaminase irreversible (EC 2.6.1.3), encoded by WP_066389435.1.
- L-Cysteine + H+ + NADPH -> L-Alanine + Hydrogen sulfide + NADP+ in the cytosol. Cysteine lyase (nadph), encoded by WP_066393029.1.
- 0.000215957 10-Formyltetrahydrofolate + 0.497466 L-Alanine + 0.000215957 S-Adenosyl-L-methionine + 0.286451 L-Arginine + 0.233442 L-Asparagine + 0.233442 L-Aspartate + 52.4155 ATP + 0.00504062 Calcium + 0.00504062 Chloride + 0.000557809 CoA + 9.68419e-05 Co2+ + 0.129292 CTP + 0.000686609 Cu2+ + 0.0886878 L-Cysteine + 0.0253397 DATP + 0.0261638 DCTP + 0.0261638 DGTP + 0.0253397 DTTP + 0.000215957 FAD + 0.00650293 Fe2+ + 0.00756142 Fe3+ + 0.254849 L-Glutamine + 0.254849 L-Glutamate + 0.59329 Glycine + 0.208303 GTP + 47.0666 H2O + 0.0917461 L-Histidine + 0.281354 L-Isoleucine + 0.189029 Potassium + 0.436303 L-Leucine + 0.332324 L-Lysine + 0.148832 L-Methionine + 0.00840103 Magnesium + 0.000215957 5,10-Methylenetetrahydrofolate + 0.000669178 Mn2+ + 9.68419e-05 Menaquinol 8 + 0.00177318 NAD+ + 0.000432883 NADP+ + 0.179414 L-Phenylalanine + 0.214074 L-Proline + 0.000215957 Pyridoxal 5'-phosphate + 0.000215957 Riboflavin + 0.208977 L-Serine + 0.004201 Sulfate + 0.000215957 5,6,7,8-Tetrahydrofolate + 0.000215957 Thiamine diphosphate + 0.245675 L-Threonine + 0.0550478 L-Tryptophan + 0.133541 L-Tyrosine + 0.0968419 Undecaprenyl-diphospho-N-acetylmuramoyl-(N-acetylglucosamine)-L-ala-D-glu-meso-2,6-diaminopimeloyl-D-ala-D-ala + 0.139553 UTP + 0.409798 L-Valine + 0.000330231 Zinc -> 52.2462 ADP + 52.2462 H+ + 52.242 Phosphate + 0.749462 Diphosphate in the cytosol. Biomass reaction, no gene assigned.
- 2 Reduced glutathione + S-Sulfo-L-cysteine <-> L-Cysteine + Oxidized glutathione + H+ + Sulfite in the cytosol. SCYSSL, no gene assigned.
- L-Cysteine + O-Succinyl-L-homoserine -> H+ + Succinate + L Cystathionine in the cytosol. O succinylhomoserine lyase  L cysteine, encoded by WP_066386568.1.
- H2O + L Cystathionine -> L-Homocysteine + Ammonium + Pyruvate in the cytosol. Cystathionine b lyase, encoded by WP_066386575.1.
- (S)-3-Hydroxydodecanoyl-CoA <-> H2O + Trans Dodec 2 enoyl CoA in the cytosol. 3 hydroxyacyl CoA dehydratase  3 hydroxydodecanoyl CoA, encoded by WP_066385701.1 or WP_066386007.1.
- Reduced FMN + NADP+ -> FMN + H+ + NADPH in the cytosol. NAD(P)H-flavin oxidoreductase (EC 1.5.1.39), encoded by WP_066383612.1.
- Glutaredoxin (oxidized) + 2 Reduced glutathione -> Glutaredoxin (reduced) + Oxidized glutathione in the cytosol. Glutaredoxin reductase (EC 1.8.4.2), encoded by WP_084797878.1.
- Oxidized glutathione + 2 H2O <-> 2 Reduced glutathione + Hydrogen peroxide in the extracellular space. Glutathione peroxidase, encoded by WP_066391203.1.
- Acetoacetyl-CoA + H+ + NADH <-> NAD+ + S 3 Hydroxybutyryl CoA in the cytosol. 3 hydroxyacyl CoA dehydrogenase  acetoacetyl CoA, encoded by WP_066389585.1 or WP_066400866.1.
- S 3 Hydroxybutyryl CoA <-> Crotonoyl-CoA + H2O in the cytosol. 3 hydroxyacyl CoA dehydratase  3 hydroxybutanoyl CoA, encoded by WP_066385701.1 or WP_066386007.1.
- 5-Formamido-1-(5-phospho-D-ribosyl)imidazole-4-carboxamide -> H2O + IMP in the cytosol. IMP cyclohydrolase (EC 3.5.4.10), encoded by WP_066390897.1.
- CoA + NAD+ + 2R 2 Methyl 3 oxopropanoate -> CO2 + NADH + Propanoyl-CoA in the cytosol. Methylmalonate semialdehyde dehydrogenase, encoded by WP_066399142.1.
- Nicotinate D-ribonucleotide + Diphosphate <-> H+ + Nicotinate + 5-Phospho-alpha-D-ribose 1-diphosphate in the cytosol. Nicotinate phosphoribosyltransferase, encoded by WP_066391025.1.
- H+ + NADH + O2 -> Hydrogen peroxide + NAD+ in the cytosol. NADH oxidase (EC 1.6.3.3), encoded by WP_066386328.1 and WP_066392466.1.
- H2O + 2-Oxopent-4-enoate -> 4-Hydroxy-2-oxopentanoate in the cytosol. OP4ENH3 (EC 4.2.1.80), no gene assigned.
- 3-Phospho-D-glyceroyl phosphate + ADP <-> 3-Phospho-D-glycerate + ATP in the cytosol. Phosphoglycerate kinase, encoded by WP_066387222.1.
- 3-Phospho-D-glycerate <-> D-Glycerate 2-phosphate in the cytosol. Phosphoglycerate mutase (EC 5.4.2.12), encoded by WP_066387211.1 or WP_066397004.1.
- Acetaldehyde + H2O + Ferredoxin (oxidized form 4:2) -> Acetate + 3 H+ + Ferredoxin (reduced form 4:2) in the cytosol. Acetaldehyde:ferredoxin oxidoreductase, encoded by WP_066394831.1.
- H+ + NADH + 2 NADP+ + Ferredoxin (reduced form 4:2) -> NAD+ + 2 NADPH + Ferredoxin (oxidized form 4:2) in the cytosol. Ferredoxin : nadp reductase, encoded by WP_084797975.1.